Pathway: Streptomycin biosynthesis - Macrococcoides canis
KEGG pathway mcak00521
Organism: Macrococcoides canis (Prokaryotes > Bacteria > Bacilli > Macrococcoides)
Derived from the reference map by orthology, which does not show that the pathway is active here.
Class: Metabolism > Biosynthesis of other secondary metabolites

Reactions:
D-Glucose 1-phosphate <=> D-Glucose 6-phosphate (R08639, EC 5.4.2.2). Catalysed by phosphoglucomutase: pgcA (MCCS_10080).
1D-myo-Inositol 3-phosphate => myo-Inositol. 1D-myo-Inositol 3-phosphate + H2O <=> myo-Inositol + Orthophosphate (R01187, EC 3.1.3.25). Catalysed by myo-inositol-1(or 4)-monophosphatase: suhB (MCCS_09480).
D-Glucose => D-Glucose 6-phosphate. ATP + D-Glucose <=> ADP + D-Glucose 6-phosphate (R00299, EC 2.7.1.2). Catalysed by glucokinase: glcK (MCCS_14750).
